EMBL GEMs Blastochloris viridis ATCC 19567: PHAs Metabolism
Organism: Blastochloris viridis ATCC 19567
14 reactions and 1 gene.
The model file names no subsystems; reactions are grouped by the subsystem or pathway that their identifiers have in BiGG, VMH, KEGG or MetaCyc, so a group may be only a fragment of its pathway.

reaction | equation | compartment | EC | gene rule | PMID
DPHAPC100 | CoA + C10:0-Medium-chain length Polyhydroxyalkanoate. => (R)-Hydroxydecanoyl-CoA + Medium-chain length Polyhydroxyalkanoate growing. | cytosol | - | - | -
PHAPC100 | (R)-Hydroxydecanoyl-CoA + Medium-chain length Polyhydroxyalkanoate growing. => CoA + C10:0-Medium-chain length Polyhydroxyalkanoate. | cytosol | - | WP_082416863.1 | -
PHAPC120 | (R)-3-Hydroxydodecanoyl-CoA + Medium-chain length Polyhydroxyalkanoate growing. => CoA + C12:0-Medium-chain length Polyhydroxyalkanoate. | cytosol | - | WP_082416863.1 | -
DPHAPC120 | CoA + C12:0-Medium-chain length Polyhydroxyalkanoate. => (R)-3-Hydroxydodecanoyl-CoA + Medium-chain length Polyhydroxyalkanoate growing. | cytosol | - | - | -
PHAPC121 | (R)-Hydroxydodecanoyl-5-en-CoA + Medium-chain length Polyhydroxyalkanoate growing. => CoA + C12:1-Medium-chain length Polyhydroxyalkanoate. | cytosol | - | WP_082416863.1 | -
DPHAPC121 | CoA + C12:1-Medium-chain length Polyhydroxyalkanoate. => (R)-Hydroxydodecanoyl-5-en-CoA + Medium-chain length Polyhydroxyalkanoate growing. | cytosol | - | - | -
PHAPC140 | (R)-3-hydroxytetradecanoyl-coa + Medium-chain length Polyhydroxyalkanoate growing. => CoA + C14:0-Medium-chain length Polyhydroxyalkanoate. | cytosol | - | WP_082416863.1 | -
DPHAPC140 | CoA + C14:0-Medium-chain length Polyhydroxyalkanoate. => (R)-3-hydroxytetradecanoyl-coa + Medium-chain length Polyhydroxyalkanoate growing. | cytosol | - | - | -
PHAPC141 | (R)-3-hydroxy-cis-myristol-7-eoyl-CoA + Medium-chain length Polyhydroxyalkanoate growing. => CoA + C14:1-Medium-chain length Polyhydroxyalkanoate. | cytosol | - | WP_082416863.1 | -
DPHAPC141 | CoA + C14:1-Medium-chain length Polyhydroxyalkanoate. => (R)-3-hydroxy-cis-myristol-7-eoyl-CoA + Medium-chain length Polyhydroxyalkanoate growing. | cytosol | - | - | -
PHAPC60 | (R)-Hydroxyhexanoyl-CoA + Medium-chain length Polyhydroxyalkanoate growing. => CoA + C6:0-Medium-chain length Polyhydroxyalkanoate | cytosol | - | WP_082416863.1 | -
DPHAPC60 | CoA + C6:0-Medium-chain length Polyhydroxyalkanoate => (R)-Hydroxyhexanoyl-CoA + Medium-chain length Polyhydroxyalkanoate growing. | cytosol | - | - | -
PHAPC80 | (R)-Hydroxyoctanoyl-CoA + Medium-chain length Polyhydroxyalkanoate growing. => CoA + C8:0-Medium-chain length Polyhydroxyalkanoate. | cytosol | - | WP_082416863.1 | -
DPHAPC80 | CoA + C8:0-Medium-chain length Polyhydroxyalkanoate. => (R)-Hydroxyoctanoyl-CoA + Medium-chain length Polyhydroxyalkanoate growing. | cytosol | - | - | -